Cell division > meiotic recombination > meiotic double strand break initiation > meiotic topoisomerase-VI complex > accessory component RHL1
Marchantia polymorpha, MapMan bin assignment (MapMan store resource 538)

Identifier: 13.3.2.1.4
Parent bin: Cell division > meiotic recombination > meiotic double strand break initiation > meiotic topoisomerase-VI complex

Genes assigned to this bin (1):
- mapoly0080s0074
